Transport, extracellular in Lactobacillus frumenti DSM 13145
Subsystem of AGORA2 Lactobacillus frumenti DSM 13145, a genome-scale metabolic model of Lactobacillus frumenti DSM 13145, version 2.01. It holds 97 reactions and 54 genes.
Reactions are grouped by the subsystem they have in other AGORA2 strains.

- 1,2-Diacyl-sn-glycerol (dioctadecanoyl, n-C18:0) [extracellular] → 1,2-Diacyl-sn-glycerol (dioctadecanoyl, n-C18:0) [cytoplasm]. 1,2 diacylglycerol transport (extracellular to cytoplasm, n-C18:0), no gene assigned.
- meso-2,6-Diaminoheptanedioate [extracellular] + H+ [extracellular] ⇌ meso-2,6-Diaminoheptanedioate [cytoplasm] + H+ [cytoplasm]. meso-2,6-Diaminoheptanedioate transport via proton symport, reversible, no gene assigned.
- Acetaldehyde [extracellular] ⇌ Acetaldehyde [cytoplasm]. Acetaldehyde Reversible Transport, no gene assigned.
- N-acetyl-D-glucosamine [extracellular] + Phosphoenolpyruvate [cytoplasm] → N-acetyl-D-glucosamine 6-phosphate(2-) [cytoplasm] + Pyruvate [cytoplasm]. N-Acetyl-D-glucosamine transport via PEP:Pyr PTS (EC 2.7.1.69), encoded by unknown genes and (FD27_RS02075 or FD27_RS00920) and unknown gene.
- Acetate [extracellular] ⇌ Acetate [cytoplasm]. acetate transporter, no gene assigned.
- Arbutin [extracellular] + Phosphoenolpyruvate [cytoplasm] → Arbutin 6-phosphate [cytoplasm] + Pyruvate [cytoplasm]. arbutin transport via PEP:Pyr PTS, encoded by unknown genes and (FD27_RS00920 or FD27_RS02075) and unknown gene.
- L-arginine [extracellular] + H+ [extracellular] → L-arginine [cytoplasm] + H+ [cytoplasm]. L arginine transport in via proton symport, no gene assigned.
- L-arginine [extracellular] + Ornithine [cytoplasm] ⇌ L-arginine [cytoplasm] + Ornithine [extracellular]. Y+Lat2 Utilized Transport, encoded by FD27_RS02595 or FD27_RS00960 or FD27_RS02190 or FD27_RS07950 or FD27_RS02175.
- Arsenobetaine [extracellular] + H+ [extracellular] ⇌ Arsenobetaine [cytoplasm] + H+ [cytoplasm]. arsenobetaine transport in via proton symport, encoded by FD27_RS07775.
- L-aspartate [extracellular] + H+ [extracellular] ⇌ L-aspartate [cytoplasm] + H+ [cytoplasm]. L-aspartate reversible transport via proton symport, no gene assigned.
- calcium(2+) [extracellular] + H+ [cytoplasm] → calcium(2+) [cytoplasm] + H+ [extracellular]. Calcium transport via proton antiport, irreversible, no gene assigned.
- ATP [cytoplasm] + Cadmium [cytoplasm] + H2O [cytoplasm] → ADP [cytoplasm] + Cadmium [extracellular] + H+ [cytoplasm] + phosphate [cytoplasm]. cadmium transport out via ABC system (EC 3.6.3.3, 3.6.3.46), encoded by FD27_RS02530 or FD27_RS06140 or FD27_RS08180.
- Cadmium [cytoplasm] + H+ [extracellular] + potassium [extracellular] ⇌ Cadmium [extracellular] + H+ [cytoplasm] + potassium [cytoplasm]. cadmium transport out via antiport, reversible, encoded by FD27_RS02795.
- potassium [extracellular] ⇌ potassium [cytoplasm]. potassium transport via uniport reversible (facilitated diffusion), no gene assigned.
- H+ [extracellular] + potassium [cytoplasm] → H+ [cytoplasm] + potassium [extracellular]. potassium proton antiporter irreversible, encoded by FD27_RS02550 or FD27_RS02555.
- H+ [extracellular] + potassium [extracellular] + Zinc [cytoplasm] ⇌ H+ [cytoplasm] + potassium [cytoplasm] + Zinc [extracellular]. Zinc transport out via antiport, encoded by FD27_RS02795.
- ATP [cytoplasm] + H2O [cytoplasm] + Zinc [extracellular] → ADP [cytoplasm] + H+ [cytoplasm] + phosphate [cytoplasm] + Zinc [cytoplasm]. zinc transport via ABC system (EC 3.6.3.5), encoded by FD27_RS00240 and FD27_RS00230 and FD27_RS00235.
- cellobiose [extracellular] + Phosphoenolpyruvate [cytoplasm] → 6-Phospho-beta-D-glucosyl-(1,4)-D-glucose [cytoplasm] + Pyruvate [cytoplasm]. cellobiose transport via PEPPyr PTS, encoded by unknown gene and FD27_RS00305.
- CO2 [extracellular] ⇌ CO2 [cytoplasm]. CO2 Transporter via Diffusion, no gene assigned.
- Co2+ [cytoplasm] ⇌ Co2+ [extracellular]. cobalt transport in/out via permease (no H+), encoded by FD27_RS02215.
- ATP [cytoplasm] + L-cysteine [extracellular] + H2O [cytoplasm] → ADP [cytoplasm] + L-cysteine [cytoplasm] + H+ [cytoplasm] + phosphate [cytoplasm]. L-cysteine transport via ABC system (EC 3.6.3.21), no gene assigned.
- Diacetyl [cytoplasm] + H+ [extracellular] → Diacetyl [extracellular] + H+ [cytoplasm]. diacetyl transport out via proton antiport, no gene assigned.
- D-alanine [extracellular] + H+ [extracellular] ⇌ D-alanine [cytoplasm] + H+ [cytoplasm]. D-Alanine Transport via Proton Symport, encoded by FD27_RS07245 or FD27_RS04335 or ((FD27_RS04335 or FD27_RS07245) and unknown gene).
- H+ [extracellular] + D-serine [extracellular] ⇌ H+ [cytoplasm] + D-serine [cytoplasm]. d_Serine transport via proton symport, encoded by FD27_RS07245 or FD27_RS04335.
- H+ [extracellular] + D-lactate [extracellular] ⇌ H+ [cytoplasm] + D-lactate [cytoplasm]. D-Lactate Transport via Proton Symport, no gene assigned.
- Ethanol [extracellular] + H+ [extracellular] ⇌ Ethanol [cytoplasm] + H+ [cytoplasm]. ethanol reversible transport via proton symport, no gene assigned.
- ATP [cytoplasm] + Fe2+ [extracellular] + H2O [cytoplasm] → ADP [cytoplasm] + Fe2+ [cytoplasm] + H+ [cytoplasm] + phosphate [cytoplasm]. iron (II) transport via ABC system, no gene assigned.
- ATP [cytoplasm] + Fe3+ [extracellular] + H2O [cytoplasm] → ADP [cytoplasm] + Fe3+ [cytoplasm] + H+ [cytoplasm] + phosphate [cytoplasm]. iron (III) transport via ABC system (EC 3.6.3.30), no gene assigned.
- Folate [extracellular] + H+ [extracellular] ⇌ Folate [cytoplasm] + H+ [cytoplasm]. Folate Transport via Proton Symport, no gene assigned.
- D-Fructose [extracellular] + Phosphoenolpyruvate [cytoplasm] → D-Fructose 1-phosphate [cytoplasm] + Pyruvate [cytoplasm]. D-fructose transport via PEP:Pyr PTS, encoded by unknown genes and (FD27_RS02075 or FD27_RS00920) and unknown gene.
- galactitol [extracellular] + Phosphoenolpyruvate [cytoplasm] → Galactitol 1-phosphate [cytoplasm] + Pyruvate [cytoplasm]. Galactitol transport via PEP:Pyr PTS, encoded by unknown genes and FD27_RS03795 and unknown gene and (FD27_RS02075 or FD27_RS00920).
- ATP [cytoplasm] + D-Galactose [extracellular] + H2O [cytoplasm] → ADP [cytoplasm] + D-Galactose [cytoplasm] + H+ [cytoplasm] + phosphate [cytoplasm]. D-galactose transport via ABC system (EC 3.6.3.17), no gene assigned.
- D-Glucosamine [extracellular] + Phosphoenolpyruvate [cytoplasm] → D-Glucosamine 6-phosphate [cytoplasm] + Pyruvate [cytoplasm]. D-glucosamine transport via PEP:Pyr PTS, encoded by (FD27_RS02075 or FD27_RS00920) and unknown gene.
- D-glucose [extracellular] + Phosphoenolpyruvate [cytoplasm] → D-Glucose 6-phosphate [cytoplasm] + Pyruvate [cytoplasm]. D-glucose transport via PEP:Pyr PTS, encoded by unknown genes and (FD27_RS02075 or FD27_RS00920) and unknown genes.
- ATP [cytoplasm] + L-glutamine [extracellular] + H2O [cytoplasm] → ADP [cytoplasm] + L-glutamine [cytoplasm] + H+ [cytoplasm] + phosphate [cytoplasm]. L-glutamine transport via ABC system (EC 3.6.3.21), encoded by FD27_RS04330 and FD27_RS04325 and (FD27_RS02765 or FD27_RS04325).
- L-glutamate [extracellular] + H+ [extracellular] ⇌ L-glutamate [cytoplasm] + H+ [cytoplasm]. L-glutamate transport via proton symport, reversible, encoded by FD27_RS03400.
- ATP [cytoplasm] + glycine betaine [extracellular] + H2O [cytoplasm] → ADP [cytoplasm] + glycine betaine [cytoplasm] + H+ [cytoplasm] + phosphate [cytoplasm]. Glycine betaine transport via ABC system, encoded by FD27_RS03810 or FD27_RS03815 or FD27_RS03820.
- glycine betaine [extracellular] + H+ [extracellular] ⇌ glycine betaine [cytoplasm] + H+ [cytoplasm]. Glycine betaine transport via proton symport, reversible, encoded by FD27_RS07775.
- Glycerol 3-phosphate [extracellular] + H+ [extracellular] ⇌ Glycerol 3-phosphate [cytoplasm] + H+ [cytoplasm]. glycerol-3-phosphate transport in via proton symport, encoded by FD27_RS00660 or FD27_RS07915.
- Glycine [extracellular] + H+ [extracellular] ⇌ Glycine [cytoplasm] + H+ [cytoplasm]. Glycine Reversible Transport via Proton Symport, encoded by FD27_RS04335 or FD27_RS07245.
- Oxidized glutathione [extracellular] → Oxidized glutathione [cytoplasm]. oxidized glutathione irreversible uniport, no gene assigned.
- H2O [extracellular] ⇌ H2O [cytoplasm]. H2O Transport via Diffusion, no gene assigned.
- ATP [cytoplasm] + H2O [cytoplasm] + Protoheme [extracellular] → ADP [cytoplasm] + H+ [cytoplasm] + Protoheme [cytoplasm] + phosphate [cytoplasm]. Heme transport via ABC system (EC 3.6.3.41), no gene assigned.
- ATP [cytoplasm] + H2O [cytoplasm] + Hg2+ [cytoplasm] → ADP [cytoplasm] + H+ [cytoplasm] + Hg2+ [extracellular] + phosphate [cytoplasm]. Mercury (Hg+2) ABC transporter, encoded by FD27_RS08180 or FD27_RS06140 or FD27_RS02530.
- H+ [extracellular] + L-histidine [extracellular] ⇌ H+ [cytoplasm] + L-histidine [cytoplasm]. L-histidine reversible transport via proton symport, no gene assigned.
- Hypoxanthine [extracellular] ⇌ Hypoxanthine [cytoplasm]. Hypoxanthine Transport, encoded by FD27_RS02155 or FD27_RS05720.
- H+ [extracellular] + L-isoleucine [extracellular] ⇌ H+ [cytoplasm] + L-isoleucine [cytoplasm]. L-isoleucine reversible transport via proton symport, encoded by FD27_RS02280 or FD27_RS03260 or FD27_RS08115.
- H+ [extracellular] + L-leucine [extracellular] ⇌ H+ [cytoplasm] + L-leucine [cytoplasm]. L-leucine reversible transport via proton symport, encoded by FD27_RS08115 or FD27_RS02280 or FD27_RS03260.
- H+ [extracellular] + L-lysine [extracellular] ⇌ H+ [cytoplasm] + L-lysine [cytoplasm]. L-lysine reversible transport via proton symport, encoded by FD27_RS02825 or FD27_RS01365.
- H+ [extracellular] + L-lactate [extracellular] ⇌ H+ [cytoplasm] + L-lactate [cytoplasm]. L-Lactate Reversible Transport via Proton Symport, no gene assigned.
- ATP [cytoplasm] + H2O [cytoplasm] + Maltose [extracellular] → ADP [cytoplasm] + H+ [cytoplasm] + Maltose [cytoplasm] + phosphate [cytoplasm]. maltose transport via ABC system (EC 3.6.3.19), no gene assigned.
- Maltose [extracellular] + Phosphoenolpyruvate [cytoplasm] → Maltose 6-phosphate [cytoplasm] + Pyruvate [cytoplasm]. maltose transport via PEP:Pyr PTS, encoded by (FD27_RS00920 or FD27_RS02075) and unknown genes.
- ATP [cytoplasm] + H2O [cytoplasm] + mannotriose (beta-1,4) [extracellular] → ADP [cytoplasm] + H+ [cytoplasm] + mannotriose (beta-1,4) [cytoplasm] + phosphate [cytoplasm]. mannotriose transport via ABC transporter, no gene assigned.
- ATP [cytoplasm] + H2O [cytoplasm] + D-Mannose [extracellular] → ADP [cytoplasm] + H+ [cytoplasm] + D-Mannose [cytoplasm] + phosphate [cytoplasm]. mannose transport via ABC transporter, no gene assigned.
- D-Mannose [extracellular] + Phosphoenolpyruvate [cytoplasm] → D-Mannose 6-phosphate [cytoplasm] + Pyruvate [cytoplasm]. D-mannose transport via PEP:Pyr PTS, encoded by unknown genes and (FD27_RS02075 or FD27_RS00920).
- ATP [cytoplasm] + H2O [cytoplasm] + Melibiose [extracellular] → ADP [cytoplasm] + H+ [cytoplasm] + Melibiose [cytoplasm] + phosphate [cytoplasm]. melibiose transport via ABC system (import), no gene assigned.
- ATP [cytoplasm] + H2O [cytoplasm] + D-Methionine [extracellular] → ADP [cytoplasm] + H+ [cytoplasm] + D-Methionine [cytoplasm] + phosphate [cytoplasm]. D-methionine transport via ABC system, encoded by FD27_RS00815 and FD27_RS00820 and unknown gene.
- ATP [cytoplasm] + H2O [cytoplasm] + L-Methionine Sulfoxide [extracellular] → ADP [cytoplasm] + H+ [cytoplasm] + L-Methionine Sulfoxide [cytoplasm] + phosphate [cytoplasm]. L-methionine S-oxide transport via ABC system, encoded by FD27_RS00820 and unknown gene and FD27_RS00815.
- ATP [cytoplasm] + H2O [cytoplasm] + L-methionine-R-sulfoxide [extracellular] → ADP [cytoplasm] + H+ [cytoplasm] + L-methionine-R-sulfoxide [cytoplasm] + phosphate [cytoplasm]. L-methionine R-oxide transport via ABC system, encoded by FD27_RS00815 and unknown gene and FD27_RS00820.
- ATP [cytoplasm] + H2O [cytoplasm] + L-methionine [extracellular] → ADP [cytoplasm] + H+ [cytoplasm] + L-methionine [cytoplasm] + phosphate [cytoplasm]. L-methionine transport via ABC system, encoded by unknown gene and FD27_RS00820 and FD27_RS00815.
- Menaquinone 7 [extracellular] → Menaquinone 7 [cytoplasm]. Menaquinone secretion (menaquinone 7), no gene assigned.
- D-Mannitol [extracellular] + Phosphoenolpyruvate [cytoplasm] → D-Mannitol 1-phosphate [cytoplasm] + Pyruvate [cytoplasm]. mannitol transport via PEP:Pyr PTS, encoded by unknown genes and (FD27_RS00920 or FD27_RS02075).
- H+ [extracellular] + Mn2+ [extracellular] → H+ [cytoplasm] + Mn2+ [cytoplasm]. manganese transport in via proton symport, encoded by FD27_RS03610.
- H+ [cytoplasm] + Nicotinate [cytoplasm] ⇌ H+ [extracellular] + Nicotinate [extracellular]. Nicotinic acid transport by proton symport reversible, no gene assigned.
- H+ [extracellular] + Sodium [cytoplasm] ⇌ H+ [cytoplasm] + Sodium [extracellular]. Sodium Proton Antiporter (H:Na Is 1:1), encoded by FD27_RS03205 or FD27_RS06050 or (unknown gene and (FD27_RS03205 or FD27_RS06050)).
- Ammonium [extracellular] ⇌ Ammonium [cytoplasm]. Transport of Ammonium ion (EC 3.2.1.18), no gene assigned.
- O2 [extracellular] → O2 [cytoplasm]. O2 transport in via diffusion, no gene assigned.
- ATP [cytoplasm] + H2O [cytoplasm] + Lead [cytoplasm] → ADP [cytoplasm] + H+ [cytoplasm] + Lead [extracellular] + phosphate [cytoplasm]. Lead (Pb+2) ABC transporter, encoded by FD27_RS02530 or FD27_RS08180 or FD27_RS06140.
- H+ [extracellular] + L-phenylalanine [extracellular] ⇌ H+ [cytoplasm] + L-phenylalanine [cytoplasm]. L-phenylalanine reversible transport via proton symport, no gene assigned.
- ATP [cytoplasm] + H2O [cytoplasm] + phosphate [extracellular] → ADP [cytoplasm] + H+ [cytoplasm] + 2 phosphate [cytoplasm]. phosphate transport via ABC system (EC 3.6.3.27), encoded by unknown genes and FD27_RS08125 and unknown gene.
- ATP [cytoplasm] + H2O [cytoplasm] + (R)-Pantothenate [extracellular] → ADP [cytoplasm] + H+ [cytoplasm] + phosphate [cytoplasm] + (R)-Pantothenate [cytoplasm]. Pantothenate transport via ECF transporter, no gene assigned.
- ATP [cytoplasm] + H2O [cytoplasm] + L-proline [extracellular] → ADP [cytoplasm] + H+ [cytoplasm] + phosphate [cytoplasm] + L-proline [cytoplasm]. L-proline transport via ABC system, encoded by FD27_RS03810 or FD27_RS03815 or FD27_RS03820.
- ATP [cytoplasm] + H2O [cytoplasm] + Putrescine [extracellular] → ADP [cytoplasm] + H+ [cytoplasm] + phosphate [cytoplasm] + Putrescine [cytoplasm]. Putrescine-ABC transport (EC 3.6.3.31), encoded by unknown gene and FD27_RS02335 and unknown gene and FD27_RS02345 and FD27_RS02330 and FD27_RS02340 and unknown gene.
- ATP [cytoplasm] + H2O [cytoplasm] + Ubiquinone-8 [extracellular] → ADP [cytoplasm] + H+ [cytoplasm] + phosphate [cytoplasm] + Ubiquinone-8 [cytoplasm]. Ubiquinone-8 uptake via ABC transporter, no gene assigned.
- ATP [cytoplasm] + H2O [cytoplasm] + Raffinose [extracellular] → ADP [cytoplasm] + H+ [cytoplasm] + phosphate [cytoplasm] + Raffinose [cytoplasm]. raffinose transport via ABC system (import), no gene assigned.
- H+ [extracellular] + Riboflavin [extracellular] ⇌ H+ [cytoplasm] + Riboflavin [cytoplasm]. riboflavin transport in via proton symport reversible, encoded by FD27_RS05115.
- ATP [cytoplasm] + H2O [cytoplasm] + D-ribose [extracellular] → ADP [cytoplasm] + H+ [cytoplasm] + phosphate [cytoplasm] + D-ribose [cytoplasm]. D-ribose transport via ABC system (EC 3.6.3.17), no gene assigned.
- Phosphoenolpyruvate [cytoplasm] + Salicin [extracellular] → Pyruvate [cytoplasm] + Salicin 6-phosphate [cytoplasm]. salicin transport via PEP:Pyr PTS, encoded by unknown genes and (FD27_RS00920 or FD27_RS02075).
- Phosphoenolpyruvate [cytoplasm] + D-glucitol [extracellular] → Pyruvate [cytoplasm] + D-Sorbitol 6-phosphate [cytoplasm]. D sorbitol transport via PEPPyr PTS, encoded by unknown gene and (FD27_RS00920 or FD27_RS02075) and unknown genes.
- H+ [extracellular] + L-serine [extracellular] ⇌ H+ [cytoplasm] + L-serine [cytoplasm]. L-serine reversible transport via proton symport, encoded by FD27_RS07245 or FD27_RS04335.
- ATP [cytoplasm] + H2O [cytoplasm] + Siroheme [extracellular] → ADP [cytoplasm] + H+ [cytoplasm] + phosphate [cytoplasm] + Siroheme [cytoplasm]. Siroheme transport via ABC system, no gene assigned.
- H+ [extracellular] + sulfate [extracellular] ⇌ H+ [cytoplasm] + sulfate [cytoplasm]. sulfate transport in via proton symport, no gene assigned.
- ATP [cytoplasm] + H2O [cytoplasm] + Spermidine [extracellular] → ADP [cytoplasm] + H+ [cytoplasm] + phosphate [cytoplasm] + Spermidine [cytoplasm]. spermidine transport via ABC system (EC 3.6.3.31), encoded by FD27_RS02340 and FD27_RS02330 and unknown genes and FD27_RS02335 and unknown gene and FD27_RS02345.
- H+ [extracellular] + Succinate [extracellular] ⇌ H+ [cytoplasm] + Succinate [cytoplasm]. succinate transport via proton symport, no gene assigned.
- Phosphoenolpyruvate [cytoplasm] + Sucrose [extracellular] → Pyruvate [cytoplasm] + Sucrose 6-phosphate [cytoplasm]. sucrose transport via PEP:Pyr PTS (EC 2.7.1.69), encoded by unknown genes and (FD27_RS00920 or FD27_RS02075) and unknown gene.
- ATP [cytoplasm] + H2O [cytoplasm] + Thiamin [extracellular] → ADP [cytoplasm] + H+ [cytoplasm] + phosphate [cytoplasm] + Thiamin [cytoplasm]. thiamine transport via ABC system, encoded by FD27_RS03190 and unknown gene and FD27_RS03195.
- Phosphoenolpyruvate [cytoplasm] + Trehalose [extracellular] → Pyruvate [cytoplasm] + alpha,alpha-Trehalose 6-phosphate [cytoplasm]. trehalose transport via PEP:Pyr PTS (EC 2.7.1.69), encoded by unknown gene and (FD27_RS02075 or FD27_RS00920) and unknown genes.
- H+ [extracellular] + L-tryptophan [extracellular] ⇌ H+ [cytoplasm] + L-tryptophan [cytoplasm]. L-tryptophan reversible transport via proton symport, no gene assigned.
- H+ [extracellular] + uracil [extracellular] → H+ [cytoplasm] + uracil [cytoplasm]. uracil transport in via proton symport, encoded by FD27_RS00905.
- H+ [extracellular] + L-valine [extracellular] ⇌ H+ [cytoplasm] + L-valine [cytoplasm]. L-valine reversible transport via proton symport, encoded by FD27_RS08115 or FD27_RS02280 or FD27_RS03260.
- H+ [extracellular] + Xanthine [extracellular] ⇌ H+ [cytoplasm] + Xanthine [cytoplasm]. xanthine transport in via proton symport, encoded by FD27_RS02200.
- L-glutamate [extracellular] + Sodium [extracellular] → L-glutamate [cytoplasm] + Sodium [cytoplasm]. Major Facilitator (Mfs) Tcdb:2.A.18.6.3, encoded by FD27_RS03400.
- Chloride [extracellular] ⇌ Chloride [cytoplasm]. Major Facilitator(MFS) TCDB:2.A.1.14.6, encoded by FD27_RS07900.
- ATP [cytoplasm] + Cu2+ [extracellular] + H2O [cytoplasm] → ADP [cytoplasm] + Cu2+ [cytoplasm] + H+ [cytoplasm] + phosphate [cytoplasm]. Copper transport via ABC system (EC 3.6.3.4), encoded by FD27_RS08180 or FD27_RS06140 or FD27_RS02530.
- ATP [cytoplasm] + Cu2+ [cytoplasm] + H2O [cytoplasm] → ADP [cytoplasm] + Cu2+ [extracellular] + H+ [cytoplasm] + phosphate [cytoplasm]. Copper export via ATPase (EC 3.6.3, 3.6.3.4), encoded by FD27_RS02530 or FD27_RS06140 or FD27_RS08180.
- ATP [cytoplasm] + H2O [cytoplasm] + magnesium [extracellular] → ADP [cytoplasm] + H+ [cytoplasm] + magnesium [cytoplasm] + phosphate [cytoplasm]. magnesium transport via ABC system (EC 3.6.3.2), no gene assigned.
- magnesium [cytoplasm] ⇌ magnesium [extracellular]. magnesium transport in/out via permease (no H+), encoded by FD27_RS02215.